Phosphatidylcholine biosynthesis in Stegodyphus mimosarum

Class: Phospholipid metabolism. Proteins placed by automatic annotation (unreviewed entries).

Other members. Genes: X975_13920 (A0A087UK11)
